# Vitamin B6 metabolism - Ureibacillus thermophilus
KEGG pathway uth00750
Organism: Ureibacillus thermophilus (Prokaryotes > Bacteria > Bacilli > Ureibacillus)
Genes are placed on KEGG's reference pathway by orthology. The organism may not use every step.
Class: Metabolism > Metabolism of cofactors and vitamins

[Reactions]
- 2-Oxo-3-hydroxy-4-phosphobutanoate <=> O-Phospho-4-hydroxy-L-threonine. O-Phospho-4-hydroxy-L-threonine + 2-Oxoglutarate <=> 2-Oxo-3-hydroxy-4-phosphobutanoate + L-Glutamate (R05085, EC 2.6.1.52). Catalysed by phosphoserine aminotransferase: serC (DKZ56_10040).
- D-Ribose 5-phosphate + D-Glyceraldehyde 3-phosphate + L-Glutamine => Pyridoxal phosphate. D-Ribose 5-phosphate + D-Glyceraldehyde 3-phosphate + L-Glutamine <=> Pyridoxal phosphate + L-Glutamate + 3 H2O + Orthophosphate (R10089, EC 4.3.3.6). Catalysed by pyridoxal 5'-phosphate synthase pdxS subunit: pdxS (DKZ56_02280).
- O-Phospho-4-hydroxy-L-threonine => 4-Hydroxy-L-threonine. O-Phospho-4-hydroxy-L-threonine + H2O <=> 4-Hydroxy-L-threonine + Orthophosphate (R05086, EC 4.2.3.1). Catalysed by threonine synthase: DKZ56_01080, DKZ56_04030.
- Pyridoxal => Pyridoxal phosphate. ATP + Pyridoxal <=> ADP + Pyridoxal phosphate (R00174, EC 2.7.1.35). Catalysed by pyridoxine kinase: thiD (DKZ56_04465), thiD (DKZ56_05555).
- Pyridoxine => Pyridoxine phosphate. ATP + Pyridoxine <=> ADP + Pyridoxine phosphate (R01909, EC 2.7.1.35). Catalysed by pyridoxine kinase: thiD.
- Pyridoxamine => Pyridoxamine phosphate. ATP + Pyridoxamine <=> ADP + Pyridoxamine phosphate (R02493, EC 2.7.1.35). Catalysed by pyridoxine kinase: thiD.
